Organism: Phaseolus vulgaris

Inferred computationally, by protein orthology, from the curated rice pathway; names of forms and residue numbers follow that pathway's proteins.

Steps, following the curated links (steps without a link are placed after those that make their inputs):

Step 1. Glutaminase
Inputs: L-Gln + H2O
Outputs: L-Glu + NH3
Compartment: cytosol
Enzyme or catalyst: glutaminase, glutaminase activity (EC 3.5.1.2)
Where:
  L-Gln = L-glutamine zwitterion
  L-Glu = L-glutamate(1-)
  glutaminase = any of CARA, ASN3
Next: step 2

Step 2. glutamate 5-kinase
Inputs: L-Glu + ATP
Outputs: L-glutamate-5-phosphate + ADP
Compartment: cytosol
Enzyme or catalyst: Homologues of Glutamate 5-kinase/Glutamate-5-semialdehyde dehydrogenase (LOC_OS05G38150), glutamate 5-kinase activity (EC 2.7.2.11)
Where:
  L-glutamate-5-phosphate = L-gamma-glutamyl phosphate
  Homologues of Glutamate 5-kinase/Glutamate-5-semialdehyde dehydrogenase (LOC_OS05G38150) = any of LOC137818588, LOC137826719
Next: step 3

Step 3. glutamate-5-semialdehyde dehydrogenase
Inputs: L-glutamate-5-phosphate + NADPH + H+
Outputs: L-Glu5S + Pi + NADP+
Compartment: cytosol
Enzyme or catalyst: Homologues of Glutamate 5-kinase/Glutamate-5-semialdehyde dehydrogenase (LOC_OS05G38150), glutamate-5-semialdehyde dehydrogenase (NADP+) activity (EC 1.2.1.41)
Where:
  L-Glu5S = L-glutamic 5-semialdehyde zwitterion
Next: step 5
Leads on, in another pathway, to: ornithine aminotransferase

Step 4. arginase
Inputs: L-Arg + H2O
Outputs: L-Orn + Urea
Compartment: cytosol
Enzyme or catalyst: ARGAH1, arginase activity (EC 3.5.3.1)
Where:
  L-Arg = L-argininium(1+)
  L-Orn = L-ornithinium(1+)
Next: step 5
Leads on, in another pathway, to: ornithine aminotransferase

Step 5. ornithine aminotransferase (L-glutamate-5-semialdehyde to L-ornithine)
Inputs: L-Glu + L-Glu5S
Outputs: L-Orn + 2OG
Compartment: cytosol
Where:
  2OG = 2-oxoglutarate(2-)

Step 6. Proline dehydrogenase
Inputs: FAD + L-Pro
Outputs: FADH2 + 1PYR-5COOH
Compartment: mitochondrial matrix
Enzyme or catalyst: Homologues of Proline dehydrogenase, proline dehydrogenase activity (EC 1.5.5.2)
Where:
  L-Pro = L-proline zwitterion
  1PYR-5COOH = (S)-1-pyrroline-5-carboxylate
  Homologues of Proline dehydrogenase = any of LOC137837073, LOC137823357, LOC137809819
Leads on, in another pathway, to: 1-pyrroline-5-carboxylate dehydrogenase

Participating genes (8): ARGAH1, ASN3, CARA, LOC137809819, LOC137818588, LOC137823357, LOC137826719, LOC137837073

Pathway: Citrulline biosynthesis
Plant Reactome R-PVU-1119495; GO: L-citrulline biosynthetic process (GO:0019240)

Part of: Amino acid biosynthesis